Bacterial chemotaxis - Dyella jiangningensis
KEGG pathway dji02030
Organism: Dyella jiangningensis (Prokaryotes > Bacteria > other Gammaproteobacteria > Dyella)
Derived from the reference map by orthology, which does not show that the pathway is active here.
Class: Cellular Processes > Cell motility

## Interactions and regulation (reference wiring, genes placed by orthology)
  Key: -> activation, -| inhibition, => induced expression, =| repressed expression, --- binding, -+- dissociation, ..> indirect effect, -/- lost interaction, ... state change.
  CH75_14890 [cheA]/CH75_15115 [cheA] -> CH75_14895 [cheY]/CH75_15125 [cheY]; CH75_24390 [cheB]/CH75_01310 [cheB]/CH75_14850 [cheB]; CH75_15315 [cheV] (phosphorylation)
  CH75_24390 [cheB]/CH75_01310 [cheB]/CH75_14850 [cheB] -> CH75_04535 [mcp] group (CH75_04535 [mcp], CH75_14880 [mcp], CH75_14885 [mcp], CH75_14845 [mcp], CH75_15320 [mcp], CH75_02680 [tsr]) (demethylation, inhibition)
  CH75_04535 [mcp] group -> the complex of CH75_04550 [cheW]/CH75_14870 [cheW]/CH75_15100 [cheW] + CH75_14890 [cheA]/CH75_15115 [cheA]
  CH75_14895 [cheY]/CH75_15125 [cheY] ..> the complex of CH75_15180 [fliN] + CH75_15185 [fliM] + CH75_15215 [fliG]
  the complex of CH75_15180 [fliN] + CH75_15185 [fliM] + CH75_15215 [fliG] ..> the complex of motC/CH75_02770 [motA] + CH75_02765 [motB]/CH75_15105 [motB]
  CH75_04545 [cheD]/CH75_14855 [cheD] -> CH75_04535 [mcp] group
  CH75_04540 [cheR] group (CH75_04540 [cheR], CH75_24395 [cheR], CH75_01315 [cheR], CH75_14860 [cheR]) -> CH75_04535 [mcp] group (methylation, inhibition)
  CH75_15120 [cheZ] -| CH75_14895 [cheY]/CH75_15125 [cheY] (dephosphorylation)
  CH75_15180 [fliN] -| CH75_14895 [cheY]/CH75_15125 [cheY] (dephosphorylation)
  Serine -> CH75_02680 [tsr]
  CH75_02680 [tsr] -> the complex of CH75_04550 [cheW]/CH75_14870 [cheW]/CH75_15100 [cheW] + CH75_14890 [cheA]/CH75_15115 [cheA]

## Genes
  CH75_04535: chemotaxis protein [K03406]
  CH75_14880: membrane protein [K03406]
  CH75_14885: chemotaxis protein [K03406]
  CH75_14845: chemotaxis protein [K03406]
  CH75_15320: chemotaxis protein [K03406]
  CH75_02680: chemotaxis protein [K05874]
  CH75_14890: chemotaxis protein CheA [K03407; EC 2.7.13.3]
  CH75_15115: chemotaxis protein CheA [K03407; EC 2.7.13.3]
  CH75_04550: chemotaxis protein CheW [K03408]
  CH75_14870: chemotaxis protein CheW [K03408]
  CH75_15100: chemotaxis protein CheW [K03408]
  CH75_14895: Fis family transcriptional regulator [K03413]
  CH75_15125: histidine kinase [K03413]
  CH75_15120: chemotaxis protein CheZ [K03414]
  CH75_24390: glutamate methylesterase [K03412; EC 3.1.1.61, 3.5.1.44]
  CH75_01310: glutamate methylesterase [K03412; EC 3.1.1.61, 3.5.1.44]
  CH75_14850: chemotaxis protein [K03412; EC 3.1.1.61, 3.5.1.44]
  CH75_15315: chemotaxis protein CheW [K03415]
  CH75_04545: hypothetical protein [K03411; EC 3.5.1.44]
  CH75_14855: chemotaxis protein CheD [K03411; EC 3.5.1.44]
  CH75_04540: chemotaxis protein [K00575; EC 2.1.1.80]
  CH75_24395: chemotaxis protein CheR [K00575; EC 2.1.1.80]
  CH75_01315: chemotaxis protein CheR [K00575; EC 2.1.1.80]
  CH75_14860: chemotaxis protein CheR [K00575; EC 2.1.1.80]
  CH75_15215: flagellar motor switch protein FliG [K02410]
  CH75_15185: flagellar motor switch protein FliM [K02416]
  CH75_15180: flagellar motor switch protein FliN [K02417]
  CH75_02770: flagellar motor protein MotA [K02556]
  motC (CH75_15110): flagellar motor protein [K02556]
  CH75_02765: flagellar motor protein MotB [K02557]
  CH75_15105: flagellar motor protein MotD [K02557]
